Organism: Medicago truncatula
Source: MapMan bin assignment (PLAZA 5.0)

Genes assigned to this bin (1):
- Medtr8g098345

MapMan bin: Cell cycle organisation > organelle division > plastid division > peptidoglycan system > UDP-N-acetylmuramic acid pentapeptide formation > enzyme MurE
Identifier: 13.6.1.8.2.3
Parent bin: Cell cycle organisation > organelle division > plastid division > peptidoglycan system > UDP-N-acetylmuramic acid pentapeptide formation
